Lipoate biosynthesis in Undibacterium parvum DSM 23061

Genome GCF_003955735.1 (Betaproteobacteria); 2 of 3 orthologous groups present.

- LipA, Lipoate synthase (COG0320; EC 2.8.1.8): EJN92_RS06070 (WP_126126990.1, 331 aa)
- LipB, Lipoate-protein ligase B (COG0321; EC 2.3.1.181): EJN92_RS06065 (WP_265415607.1, 198 aa)
Not found in this genome: LplA (COG0095)
